# Redox homeostasis > thiol-based redox regulation > thioredoxin reductase activities > NADPH-dependent thioredoxin reductase

Organism: Eucalyptus grandis
Source: MapMan bin assignment (PLAZA 5.0)

Genes assigned to this bin (3):
- Eucgr.J02562
- LOC104444850 (thioredoxin reductase NTRC)
- LOC104422864 (thioredoxin reductase NTRB)

Identifier: 10.4.1.1
Parent bin: Redox homeostasis > thiol-based redox regulation > thioredoxin reductase activities
